Pathway: Non-homologous end-joining - Anopheles merus
KEGG pathway amer03450
Organism: Anopheles merus (Eukaryotes > Animals > Insects > Diptera)
Projected from a reference pathway through KEGG orthologs, so not all of it need apply to this organism.
Only part of this genome's gene assignments is listed here.
Class: Genetic Information Processing > Replication and repair

[Genes]
  Fen1 (121598789): flap endonuclease-1 [K04799; EC 3.1.-.-]
  121588166: DNA-dependent protein kinase catalytic subunit [K06642; EC 2.7.11.1]
  DNAlig4 (121589858): DNA ligase 4 [K10777; EC 6.5.1.1]
  mre11 (121594143): double-strand break repair protein MRE11 [K10865]
  rad50 (121589478): DNA repair protein RAD50 [K10866; EC 3.6.-.-]
  Irbp (121591141): ATP-dependent DNA helicase 2 subunit 1 [K10884]
  121595178: ATP-dependent DNA helicase 2 subunit 2 [K10885]
  121591408: DNA cross-link repair 1C protein [K10887; EC 3.1.-.-]
  121599792: non-homologous end-joining factor 1 [K10980]
